# Protein modification > phosphorylation > CK protein kinase superfamily > protein kinase (CKL)

Organism: Chenopodium quinoa
Source: MapMan bin assignment (PLAZA 5.0)

Genes assigned to this bin (10):
AUR62010936 AUR62021448 AUR62033937 LOC110683046 LOC110684347 LOC110688128 LOC110689413 LOC110718235 LOC110733111 LOC110734352

Identifier: 18.4.4.1
Parent bin: Protein modification > phosphorylation > CK protein kinase superfamily
